# Pinene, camphor and geraniol degradation - Acinetobacter equi
KEGG pathway aei00907
Organism: Acinetobacter equi (Prokaryotes > Bacteria > other Gammaproteobacteria > Acinetobacter)
The steps and any description are KEGG's general ones. This genome's genes are matched to them by orthology.
Class: Metabolism > Metabolism of terpenoids and polyketides

## Reactions
  7-Methyl-3-oxo-6-octenoyl-CoA => 5-Methylhex-4-enoyl-CoA. 7-Methyl-3-oxo-6-octenoyl-CoA + CoA <=> 5-Methylhex-4-enoyl-CoA + Acetyl-CoA (R08091, EC 2.3.1.16). Catalysed by acetyl-CoA acyltransferase: fadA (AOY20_02665).
  (2E)-5-Methylhexa-2,4-dienoyl-CoA => 3-Hydroxy-5-methylhex-4-enoyl-CoA. (2E)-5-Methylhexa-2,4-dienoyl-CoA + H2O <=> 3-Hydroxy-5-methylhex-4-enoyl-CoA (R08093, EC 4.2.1.17). Catalysed by enoyl-CoA hydratase: AOY20_13465; 3-hydroxyacyl-CoA dehydrogenase / enoyl-CoA hydratase / 3-hydroxybutyryl-CoA epimerase / enoyl-CoA isomerase: fadB (AOY20_02660).
  3-Hydroxy-5-methylhex-4-enoyl-CoA => 5-Methyl-3-oxo-4-hexenoyl-CoA. 3-Hydroxy-5-methylhex-4-enoyl-CoA + NAD+ <=> 5-Methyl-3-oxo-4-hexenoyl-CoA + NADH + H+ (R08094, EC 1.1.1.35). Catalysed by 3-hydroxyacyl-CoA dehydrogenase / enoyl-CoA hydratase / 3-hydroxybutyryl-CoA epimerase / enoyl-CoA isomerase: fadB.
  5-Methyl-3-oxo-4-hexenoyl-CoA => 3-Methylcrotonyl-CoA. 5-Methyl-3-oxo-4-hexenoyl-CoA + CoA <=> 3-Methylcrotonyl-CoA + Acetyl-CoA (R08095, EC 2.3.1.16). Catalysed by acetyl-CoA acyltransferase: fadA.
  cis-2-Methyl-5-isopropylhexa-2,5-dienoyl-CoA => 3-Hydroxy-2,6-dimethyl-5-methylene-heptanoyl-CoA. cis-2-Methyl-5-isopropylhexa-2,5-dienoyl-CoA + H2O <=> 3-Hydroxy-2,6-dimethyl-5-methylene-heptanoyl-CoA (R06411, EC 4.2.1.17). Catalysed by enoyl-CoA hydratase: AOY20_13465; 3-hydroxyacyl-CoA dehydrogenase / enoyl-CoA hydratase / 3-hydroxybutyryl-CoA epimerase / enoyl-CoA isomerase: fadB.
  trans-2-Methyl-5-isopropylhexa-2,5-dienoyl-CoA => 3-Hydroxy-2,6-dimethyl-5-methylene-heptanoyl-CoA. trans-2-Methyl-5-isopropylhexa-2,5-dienoyl-CoA + H2O <=> 3-Hydroxy-2,6-dimethyl-5-methylene-heptanoyl-CoA (R06412, EC 4.2.1.17). Catalysed by enoyl-CoA hydratase: AOY20_13465; 3-hydroxyacyl-CoA dehydrogenase / enoyl-CoA hydratase / 3-hydroxybutyryl-CoA epimerase / enoyl-CoA isomerase: fadB.
  Citronellate => Citronellyl-CoA. Citronellate + CoA + ATP <=> Citronellyl-CoA + AMP + Diphosphate (R08088, EC 6.2.1.-). Catalysed by citronellyl-CoA synthetase: AOY20_02005.

## Compounds on the reference map, across all species
Acetyl-CoA; 2-Methylpropanoyl-CoA; (+)-Camphor; (-)-Camphor; 3-(4-Methylpent-3-en-1-yl)pent-2-enedioyl-CoA; Geranial; Geraniol; Geranoyl-CoA; alpha-Pinene-oxide; 5-Oxo-1,2-campholide; (+)-Bornane-2,5-dione; 3-Methylcrotonyl-CoA; (+)-exo-5-Hydroxycamphor; (Z)-2-Methyl-5-isopropylhexa-2,5-dienal; 3-Hydroxy-3-(4-methylpent-3-en-1-yl)glutaryl-CoA; [(1R)-2,2,3-Trimethyl-5-oxocyclopent-3-enyl]acetyl-CoA; cis-Citral; (R)-(+)-Citronellal; beta-Citronellol; Nerol; alpha-Pinene; Pinocarvone; (S)-(-)-Citronellal; (-)-Citronellol; Myrtenol; Myrtenal; Myrtenic acid; Pinocarveol; trans-2-Methyl-5-isopropylhexa-2,5-dienal; trans-2-Methyl-5-isopropylhexa-2,5-dienoic acid; cis-2-Methyl-5-isopropylhexa-2,5-dienoic acid; trans-2-Methyl-5-isopropylhexa-2,5-dienoyl-CoA; cis-2-Methyl-5-isopropylhexa-2,5-dienoyl-CoA; 3-Hydroxy-2,6-dimethyl-5-methylene-heptanoyl-CoA; 2,6-Dimethyl-5-methylene-3-oxo-heptanoyl-CoA; 3-Isopropylbut-3-enoyl-CoA; 3-Isopropyl-3-butenoic acid; Geranic acid; Citronellate; Citronellyl-CoA; trans-Geranyl-CoA; 7-Methyl-3-oxo-6-octenoyl-CoA; (2E)-5-Methylhexa-2,4-dienoyl-CoA; 3-Hydroxy-5-methylhex-4-enoyl-CoA; 5-Methylhex-4-enoyl-CoA; 5-Methyl-3-oxo-4-hexenoyl-CoA; [(1R)-2,2,3-Trimethyl-5-oxocyclopent-3-enyl]acetate; Bornane-2,6-dione; [(2R)-3,3,4-Trimethyl-6-oxo-3,6-dihydro-1H-pyran-2-yl]acetyl-CoA; (+)-6-exo-Hydroxycamphor; (+)-6-endo-Hydroxycamphor; [(1S)-4-Hydroxy-2,2,3-trimethylcyclopent-3-enyl]acetate; (-)-Bornane-2,5-dione; (-)-5-Oxo-1,2-campholide; (-)-3-exo-Hydroxycamphor

## Related pathways
  Valine, leucine and isoleucine degradation
